# Biosynthesis of various plant secondary metabolites - Streptomyces marincola
KEGG pathway smao00999
Organism: Streptomyces marincola (Prokaryotes > Bacteria > Actinomycetota > Streptomyces)
Projected from a reference pathway through KEGG orthologs, so not all of it need apply to this organism.
Class: Metabolism > Biosynthesis of other secondary metabolites

Reactions:
  L-Methionine => S-Adenosyl-L-methionine. Orthophosphate + Diphosphate + S-Adenosyl-L-methionine <=> ATP + L-Methionine + H2O (R00177, EC 2.5.1.6). Catalysed by S-adenosylmethionine synthetase: CAG99_25620.
  cis-beta-D-Glucosyl-2-hydroxycinnamate => cis-2-Hydroxycinnamate. cis-beta-D-Glucosyl-2-hydroxycinnamate + H2O <=> cis-2-Hydroxycinnamate + D-Glucose (R04998, EC 3.2.1.21). Catalysed by beta-glucosidase: CAG99_04570; beta-glucosidase: CAG99_01420, CAG99_07000, CAG99_16430.
